Heme biosynthesis in Candidatus Pelagibacter IMCC9063

Genome GCF_000195085.1 (Alphaproteobacteria); 8 of 14 orthologous groups present.

- GlnS, Glutamyl-tRNA synthetase (COG0008; EC 6.1.1.17): SAR11G3_RS04900 (WP_013695688.1, 458 aa)
- HemB, Delta-aminolevulinic acid dehydratase (porphobilinogen synthase) (COG0113; EC 4.2.1.24): SAR11G3_RS05465 (WP_255346869.1, 210 aa), SAR11G3_RS07740 (WP_255346859.1, 116 aa)
- HemC, Porphobilinogen deaminase (COG0181; EC 2.5.1.61): SAR11G3_RS01725 (WP_013695013.1, 321 aa)
- HemD, Uroporphyrinogen-III synthase (COG1587; EC 4.2.1.75): SAR11G3_RS01720 (WP_013695012.1, 229 aa)
- HemE, Uroporphyrinogen-III decarboxylase (COG0407; EC 4.1.1.37): SAR11G3_RS01820 (WP_013695034.1, 238 aa), SAR11G3_RS07455 (WP_013695033.1, 93 aa)
- HemF, Coproporphyrinogen III oxidase, oxygen-dependent (COG0408; EC 1.3.3.3): SAR11G3_RS03330 (WP_013695352.1, 279 aa)
- HemJ, Protoporphyrinogen oxidase HemJ (COG1981; EC 1.3.99.-): SAR11G3_RS01810 (WP_013695031.1, 144 aa)
- HemH, Protoheme ferro-lyase (ferrochelatase) (COG0276; EC 4.99.1.1): SAR11G3_RS01815 (WP_013695032.1, 338 aa)
Not found in this genome: HemA (COG0373), HemL (COG0001), HemN (COG0635), FldA (COG0716), HemY (COG1232), CysG2 (COG1648)
